Nicotinate and nicotinamide metabolism in Varibaculum massiliense
Subsystem of 1852372.3 (emmamglass/ProbioticsAndWomensHealth), a genome-scale metabolic model of Varibaculum massiliense. It holds 12 reactions and 15 genes.
The model file names no subsystems; reactions are grouped by the subsystem or pathway that their identifiers have in BiGG, VMH, KEGG or MetaCyc, so a group may be only a fragment of its pathway.
Gene identifiers with a prefix, such as asg:FB03_00490, appear to be sequence matches in KEGG and can belong to other species.

1. N-ribosylnicotinamide ribohydrolase, EC 3.2.2.-, 3.2.2.1
   N-Ribosylnicotinamide + H2O => Nicotinamide + beta-D-Ribofuranose + H+  (cytosol)
   Genes: asg:FB03_00490 or gva:HMPREF0424_0577

2. Nicotinamide D-Ribonucleotide Phosphoribohydrolase, EC 3.2.2.14
   H2O + Nicotinamide ribonucleotide <=> H+ + Nicotinamide + alpha-D-Ribose 5-phosphate  (cytosol)

3. Nad(P)(+) Transhydrogenase (B-Specific), EC 1.6.1.1, 1.6.1.2, 1.6.1.3
   NAD + NADPH <=> NADH + NADP  (cytosol)
   Genes: mcu:HMPREF0573_10942 or dva:DAD186_04120

4. NAD diphosphatase, EC 3.6.1.22, 3.6.1.9
   H2O + NAD => AMP + 2 H+ + Nicotinamide ribonucleotide  (cytosol)
   Genes: cgh:CGC50_02785 or ica:Intca_2555

5. Atp:Nicotinamide-Nucleotide Adenylyltransferase, Nucleus, EC 2.7.7.1, 2.7.7.18
   Nicotinamide ribonucleotide + ATP <=> NAD + PPi  (cytosol)
   Genes: ctt:CtCNB1_0648 or mul:MUL_3692 or air:NCTC12972_01080

6. Nicotinamide-D-ribonucleotide amidohydrolase, EC 3.5.1.42
   H2O + Nicotinamide ribonucleotide <=> NH3 + Nicotinate ribonucleotide  (cytosol)
   Genes: ard:AXF14_12760

7. Atp:Nicotinamide-Nucleotide Adenylyltransferase, Nucleus, EC 2.7.7.1, 2.7.7.18
   Nicotinate ribonucleotide + ATP => Deamido-NAD + PPi  (cytosol)
   Genes: ctt:CtCNB1_0648 or mul:MUL_3692 or air:NCTC12972_01080

8. Nad(+) Synthase (Glutamine-Hydrolysing), EC 6.3.5.1
   H2O + ATP + L-Glutamine + Deamido-NAD => NAD + PPi + AMP + L-Glutamate + 2 H+  (cytosol)
   Genes: soo:FBF35_08325

9. Deamino-NAD+ nucleotidohydrolase, EC 3.6.1.22, 3.6.1.9
   H2O + Deamido-NAD <=> AMP + 2 H+ + Nicotinate ribonucleotide  (cytosol)
   Genes: cgh:CGC50_02785 or ica:Intca_2555

10. Nicotinate Phosphoribosyltransferase, EC 2.4.2.11
   PPi + Nicotinate ribonucleotide <=> PRPP + Niacin  (cytosol)
   Genes: aaxa:NCTC10138_01451 or soo:FBF35_07105

11. Quinolinate Synthase, EC 2.5.1.72
   Iminoaspartate + Glycerone-phosphate => 2 H2O + Phosphate + H+ + Quinolinate  (cytosol)
   Genes: saga:M5M_19155

12. Rxnbwi-19.X, EC 2.7.1.23
   ATP + NAD <=> NADP + ADP + H+  (cytosol)
   Genes: soo:FBF35_04945